PpGpp biosynthesis in Thermosinus carboxydivorans Nor1

Class: Purine metabolism. Proteins placed by automatic annotation (unreviewed entries).

Sub-pathway: ppGpp from GTP
Step 1 of 2: GTP diphosphokinase (EC 2.7.6.5). Genes: TcarDRAFT_0437 (A1HT94)
  GTP + ATP = guanosine 3'-diphosphate 5'-triphosphate + AMP [RHEA:22088]
